# Protein modification > glycosylation > N-linked glycosylation > dolichol-phosphate-linked oligosaccharide precursor assembly > alpha-1,2-mannosyltransferase (ALG11)

Organism: Glycine max
Source: MapMan bin assignment (PLAZA 5.0)

Genes assigned to this bin (2):
- LOC100801617 (GDP-Man:Man(3)GlcNAc(2)-PP-Dol alpha-1,2-mannosyltransferase)
- LOC100808662 (GDP-Man:Man(3)GlcNAc(2)-PP-Dol alpha-1,2-mannosyltransferase)

Identifier: 18.1.1.4.5
Parent bin: Protein modification > glycosylation > N-linked glycosylation > dolichol-phosphate-linked oligosaccharide precursor assembly
